MapMan bin: RNA biosynthesis > RNA polymerase II-dependent transcription > transcription elongation > ELONGATOR transcription elongation complex > component ELP3
Species: Avicennia marina
Database: MapMan bin assignment (PLAZA 5.0)
Identifier: 15.3.5.2.3
Parent bin: RNA biosynthesis > RNA polymerase II-dependent transcription > transcription elongation > ELONGATOR transcription elongation complex

Genes assigned to this bin (1):
- MSTRG.22929
